Alternate Carbon Metabolism in Serinicoccus marinus DSM 15273
Subsystem of EMBL GEMs Serinicoccus marinus DSM 15273, a genome-scale metabolic model of Serinicoccus marinus DSM 15273. It holds 94 reactions and 72 genes.
The model file names no subsystems; reactions are grouped by the subsystem or pathway that their identifiers have in BiGG, VMH, KEGG or MetaCyc, so a group may be only a fragment of its pathway.

1. 2hh24dd hydratase
   H2O + 2-Hydroxyhepta-2-4-dienedioate → 2,4-Dihydroxyhept-2-enedioate  (cytosol)
   Genes: WP_022924659.1

2. 2,4-dihydroxyhept-2-ene-1,7-dioic acid aldolase, EC 4.1.2.52
   2,4-Dihydroxyhept-2-enedioate → Pyruvate + Succinic semialdehyde  (cytosol)
   Genes: WP_022924658.1

3. Methylisocitrate lyase, EC 4.1.3.30
   Methylisocitrate ⇌ Pyruvate + Succinate  (cytosol)
   Genes: WP_022923402.1

4. 3-oxoacid CoA-transferase (Succinyl-CoA: 3-methylbutanoate)
   Succinyl-CoA + 3-Methylbutanoic acid ⇌ Succinate + Isovaleryl-CoA  (cytosol)

5. 4-methyl-2-oxopentaoate dehydrogenase (ferredoxin)
   4-Methyl-2-oxopentanoate + CoA + Ferredoxin (oxidized form 4:2) ⇌ CO2 + H+ + Isovaleryl-CoA + Ferredoxin (reduced form 4:2)  (cytosol)

6. 3-methyl-2-oxopentanoate dehydrogenase (ferredoxin)
   (S)-3-Methyl-2-oxopentanoate + CoA + Ferredoxin (oxidized form 4:2) ⇌ CO2 + H+ + 2-Methylbutanoyl-CoA + Ferredoxin (reduced form 4:2)  (cytosol)

7. 3-hydroxycinnamate hydroxylase, EC 1.14.13.127
   3-hydroxycinnamic acid + H+ + NADH + O2 → 2,3-dihydroxicinnamic acid + H2O + NAD+  (cytosol)
   Genes: WP_022924674.1

8. 2,3-dihydroxycinnamate 1,2-dioxygenase, EC 1.13.11.16
   2,3-dihydroxicinnamic acid + O2 → H+ + 2-hydroxy-6-ketononatrienedioate  (cytosol)

9. 2-hydroxy-6-ketononotrienedioate hydrolase, EC 3.7.1.14
   H2O + 2-hydroxy-6-ketononatrienedioate → Fumarate + H+ + 2-Oxopent-4-enoate  (cytosol)
   Genes: WP_022923930.1 or WP_022924375.1

10. 2-oxopent-4-enoate hydratase, EC 4.2.1.80
   H2O + 2-Oxopent-4-enoate → 4-Hydroxy-2-oxopentanoate  (cytosol)
   Genes: WP_022924659.1

11. N-acetylmuramate 6-phosphate hydrolase, EC 4.2.1.126
   N-acetylmuramate 6-phosphate + H2O → N-Acetyl-D-glucosamine 6-phosphate + D-Lactate  (cytosol)
   Genes: WP_084485118.1

12. N-acetylglucosamine-6-phosphate deacetylase, EC 3.5.1.25
   N-Acetyl-D-glucosamine 6-phosphate + H2O → Acetate + D-Glucosamine 6-phosphate  (cytosol)
   Genes: WP_022924153.1 or WP_022924560.1

13. Glucosamine-6-phosphate deaminase, EC 3.5.99.6
   D-Glucosamine 6-phosphate + H2O → D-Fructose 6-phosphate + Ammonium  (cytosol)
   Genes: WP_022924552.1

14. D-fructose 6-phosphate phosphatase
   D-Fructose 6-phosphate + H2O → D-Fructose + Phosphate  (cytosol)
   Genes: WP_022923282.1

15. Hexokinase (D-fructose:ATP), EC 2.7.1.4
   ATP + D-Fructose → ADP + D-Fructose 6-phosphate + H+  (cytosol)
   Genes: WP_022926243.1

16. Mannose-6-phosphate isomerase, EC 5.3.1.8
   D-Mannose 6-phosphate ⇌ D-Fructose 6-phosphate  (cytosol)
   Genes: WP_022924982.1 or WP_022926070.1 or WP_028130793.1

17. N-acetylmannosamine 6-phosphate epimerase, EC 5.1.3.9
   N-Acetyl-D-mannosamine 6-phosphate ⇌ N-Acetyl-D-glucosamine 6-phosphate  (cytosol)

18. Aldehyde dehydrogenase (phenylacetaldehyde, NAD), EC 1.2.1.5
   H2O + NAD+ + Phenylacetaldehyde ⇌ 2 H+ + NADH + Phenylacetic acid  (cytosol)
   Genes: WP_022923359.1 or WP_022924670.1

19. Phenylacetate-CoA ligase, EC 6.2.1.30
   ATP + CoA + Phenylacetic acid → AMP + Phenylacetyl-CoA + Diphosphate  (cytosol)
   Genes: WP_022923254.1

20. Ring 1,2-phenylacetyl-CoA epoxidase (NADPH)
   H+ + NADPH + O2 + Phenylacetyl-CoA → H2O + NADP+ + Ring 1,2-epoxyphenylacetyl-CoA  (cytosol)
   Genes: WP_022924211.1 and WP_022924212.1 and WP_022924213.1 and WP_022924214.1 and WP_022924215.1

21. Ring 1,2-epoxyphenylacetyl-CoA isomerase (oxepin-CoA forming)
   Ring 1,2-epoxyphenylacetyl-CoA ⇌ 2-oxepin-2(3H)-ylideneacetyl-CoA  (cytosol)
   Genes: WP_022925066.1

22. Oxepin-CoA hydrolase/ 3-oxo-5,6-dehydrosuberyl-CoA semialdehyde dehydrogenase (NADP+)
   2-oxepin-2(3H)-ylideneacetyl-CoA + 2 H2O + NADP+ → 3-oxo-5,6-dehydrosuberyl-CoA + 2 H+ + NADPH  (cytosol)

23. 3-oxo-5,6-dehydrosuberyl-CoA thiolase, EC 2.3.1.223
   3-oxo-5,6-dehydrosuberyl-CoA + CoA → 2,3-dehydroadipyl-CoA + Acetyl-CoA  (cytosol)
   Genes: WP_022924463.1 and WP_022925066.1

24. 2,3-dehydroadipyl-CoA hydratase, EC 4.2.1.17
   2,3-dehydroadipyl-CoA + H2O ⇌ (3S)-3-Hydroxyadipyl-CoA  (cytosol)

25. 3-hydroxyadipyl-CoA dehydrogenase (NAD+), EC 1.1.1.35
   (3S)-3-Hydroxyadipyl-CoA + NAD+ ⇌ H+ + NADH + 3-Oxoadipyl-CoA  (cytosol)
   Genes: WP_022923252.1

26. Aldehyde dehydrogenase (butanal, NAD)
   Butanal + H2O + NAD+ → Butyrate (n-C4:0) + 2 H+ + NADH  (cytosol)
   Genes: WP_028130950.1

27. Allantoate amidohydrolase, EC 3.5.3.9
   Allantoate + 2 H+ + 2 H2O → CO2 + 2 Ammonium + (-)-Ureidoglycolate  (cytosol)
   Genes: WP_052327879.1

28. N-acetyl-D-mannosamine kinase, EC 2.7.1.60
   N-Acetyl-D-mannosamine + ATP → N-Acetyl-D-mannosamine 6-phosphate + ADP + H+  (cytosol)

29. Arginine deiminase, EC 3.5.3.6
   L-Arginine + H2O → L-Citrulline + Ammonium  (cytosol)
   Genes: WP_022925879.1

30. Deoxyribokinase, EC 2.7.1.15
   ATP + Deoxyribose → 2-Deoxy-D-ribose 5-phosphate + ADP + H+  (cytosol)
   Genes: WP_022924648.1

31. Deoxyribose-phosphate aldolase, EC 4.1.2.4
   2-Deoxy-D-ribose 5-phosphate → Acetaldehyde + Glyceraldehyde 3-phosphate  (cytosol)
   Genes: WP_028131005.1

32. Aldehyde dehydrogenase (acetaldehyde, NAD), EC 1.2.1.5
   Acetaldehyde + H2O + NAD+ → Acetate + 2 H+ + NADH  (cytosol)
   Genes: WP_022924413.1 or WP_022924817.1 or WP_028130950.1

33. Beta-fructofuranosidase, EC 3.2.1.26
   H2O + Sucrose 6-phosphate → D-Fructose + D-Glucose 6-phosphate  (cytosol)
   Genes: WP_022923675.1

34. Phosphoglucomutase, EC 5.4.2.5
   D-Glucose 1-phosphate ⇌ D-Glucose 6-phosphate  (cytosol)
   Genes: WP_022924371.1 or WP_022924791.1

35. Alpha,alpha-trehalose-phosphate synthase (UDP-forming), EC 2.4.1.15
   D-Glucose 6-phosphate + UDPglucose → H+ + Alpha,alpha'-Trehalose 6-phosphate + UDP  (cytosol)

36. Trehalose-6-phosphate hydrolase, EC 3.2.1.93
   H2O + Alpha,alpha'-Trehalose 6-phosphate → D-Glucose 6-phosphate + D-Glucose  (cytosol)
   Genes: WP_022925895.1

37. Trehalose-phosphatase, EC 3.1.3.12
   H2O + Alpha,alpha'-Trehalose 6-phosphate → Phosphate + Trehalose  (cytosol)
   Genes: WP_084485239.1

38. Maltose trehalose isomerase, EC 5.4.99.16
   Trehalose ⇌ Maltose  (cytosol)
   Genes: WP_022924369.1 or WP_033418364.1

39. Amylomaltase (maltotriose), EC 2.4.1.25
   Maltose + Maltotriose → D-Glucose + Maltotetraose  (cytosol)
   Genes: WP_022924275.1

40. Amylomaltase (maltotetraose), EC 2.4.1.25
   Maltose + Maltotetraose → D-Glucose + Maltopentaose  (cytosol)
   Genes: WP_022924275.1

41. Amylomaltase (maltopentaose), EC 2.4.1.25
   Maltose + Maltopentaose → D-Glucose + Maltohexaose  (cytosol)
   Genes: WP_022924275.1

42. Amylomaltase (maltohexaose), EC 2.4.1.25
   Maltose + Maltohexaose → D-Glucose + Maltoheptaose  (cytosol)
   Genes: WP_022924275.1

43. Maltodextrin glucosidase (maltoheptaose), EC 3.2.1.20
   H2O + Maltoheptaose → D-Glucose + Maltohexaose  (cytosol)
   Genes: WP_022925895.1 or WP_022925977.1 or WP_033419076.1

44. Maltodextrin glucosidase (maltohexaose), EC 3.2.1.20
   H2O + Maltohexaose → D-Glucose + Maltopentaose  (cytosol)
   Genes: WP_022925895.1 or WP_022925977.1 or WP_033419076.1

45. Maltodextrin glucosidase (maltopentaose), EC 3.2.1.74
   H2O + Maltopentaose → D-Glucose + Maltotetraose  (cytosol)
   Genes: WP_022925895.1 or WP_022925977.1 or WP_033419076.1

46. Maltodextrin glucosidase (maltotetraose)
   H2O + Maltotetraose → D-Glucose + Maltotriose  (cytosol)
   Genes: WP_022925895.1 or WP_022925977.1 or WP_033419076.1

47. Maltodextrin glucosidase (maltotriose), EC 3.2.1.20
   H2O + Maltotriose → D-Glucose + Maltose  (cytosol)
   Genes: WP_022925895.1 or WP_022925977.1 or WP_033419076.1

48. Maltooligosyltrehalose synthase (maltotetraose)
   Maltotetraose → Maltosyltrehalose  (cytosol)

49. Maltooligosyltrehalose trehalohydrolase (maltosyltrehalose)
   H2O + Maltosyltrehalose → Maltose + Trehalose  (cytosol)
   Genes: WP_022925951.1

50. Maltooligosyltrehalose synthase (maltopentaose)
   Maltopentaose → Maltotriosyltrehalose  (cytosol)

51. Maltooligosyltrehalose trehalohydrolase (maltotriosyltrehalose)
   H2O + Maltotriosyltrehalose → Maltotriose + Trehalose  (cytosol)
   Genes: WP_022925951.1

52. Maltooligosyltrehalose synthase (maltohexaose)
   Maltohexaose → Maltotetraosyltrehalose  (cytosol)

53. Maltooligosyltrehalose trehalohydrolase (maltotetraosyltrehalose)
   H2O + Maltotetraosyltrehalose → Maltotetraose + Trehalose  (cytosol)
   Genes: WP_022925951.1

54. Maltooligosyltrehalose synthase (maltoheptaose)
   Maltoheptaose → Maltopentaosyltrehalose  (cytosol)

55. Maltooligosyltrehalose trehalohydrolase (maltopentaosyltrehalose)
   H2O + Maltopentaosyltrehalose → Maltopentaose + Trehalose  (cytosol)
   Genes: WP_022925951.1

56. A-galactosidase (melibiose), EC 3.2.1.22
   H2O + Melibiose → D-Galactose + D-Glucose  (cytosol)
   Genes: WP_022925977.1 or WP_033419076.1 or WP_052327744.1

57. Galactokinase, EC 2.7.1.6
   ATP + D-Galactose ⇌ ADP + Alpha-D-Galactose 1-phosphate + H+  (cytosol)
   Genes: WP_033418527.1

58. UDPglucose--hexose-1-phosphate uridylyltransferase, EC 2.7.7.12
   Alpha-D-Galactose 1-phosphate + UDPglucose ⇌ D-Glucose 1-phosphate + UDPgalactose  (cytosol)

59. UDPglucose 4-epimerase, EC 5.1.3.2
   UDPglucose ⇌ UDPgalactose  (cytosol)
   Genes: WP_022923233.1 or WP_022923263.1 or WP_022926079.1

60. Gluconokinase, EC 2.7.1.12
   ATP + D-Gluconate → 6-Phospho-D-gluconate + ADP + H+  (cytosol)
   Genes: WP_022925185.1 or WP_022925894.1

61. Glucuronate isomerase (D-glucuronate), EC 5.3.1.12
   D-Glucuronate ⇌ D-Fructuronate  (cytosol)

62. Mannonate oxidoreductase, EC 1.1.1.57
   D-Mannonate + NAD+ ⇌ D-Fructuronate + H+ + NADH  (cytosol)
   Genes: WP_022925664.1

63. Hydroxypyruvate isomerase, EC 5.3.1.22
   Hydroxypyruvate ⇌ 2-Hydroxy-3-oxopropanoate  (cytosol)
   Genes: WP_022923688.1

64. Tartronate semialdehyde reductase, EC 1.1.1.60
   2-Hydroxy-3-oxopropanoate + H+ + NADH ⇌ (R)-Glycerate + NAD+  (cytosol)
   Genes: WP_022923689.1

65. Hydroxypyruvate reductase (NADH), EC 1.1.1.81
   H+ + Hydroxypyruvate + NADH → (R)-Glycerate + NAD+  (cytosol)
   Genes: WP_022926008.1

66. B-galactosidase, EC 3.2.1.23
   H2O + Lactose → D-Galactose + D-Glucose  (periplasm)

67. Lactaldehyde dehydrogenase, EC 1.2.1.22
   H2O + L-Lactaldehyde + NAD+ → 2 H+ + L-Lactate + NADH  (cytosol)
   Genes: WP_028130950.1

68. Lacaldehyde reductase (S-propane-1,2-diol forming), EC 1.1.1.77
   H+ + L-Lactaldehyde + NADH ⇌ (S)-Propane-1,2-diol + NAD+  (cytosol)

69. Malate decarboxylating oxidoreductase (decarboxylating), EC 1.1.1.83
   D-Malate + NAD+ → CO2 + NADH + Pyruvate  (cytosol)
   Genes: WP_022924692.1

70. Methylmalonyl-CoA mutase
   Succinyl-CoA → (S)-Methylmalonyl-CoA  (cytosol)
   Genes: WP_028130970.1

71. Methylmalonyl-CoA decarboxylase, EC 4.1.1.9
   H+ + (S)-Methylmalonyl-CoA → CO2 + Propanoyl-CoA  (cytosol)

72. 2-methylcitrate synthase, EC 2.3.3.5
   H2O + Oxaloacetate + Propanoyl-CoA → 2-Methylcitrate + CoA + H+  (cytosol)

73. 2-methylcitrate dehydratase, EC 4.2.1.79
   2-Methylcitrate → Cis-2-Methylaconitate + H2O  (cytosol)
   Genes: WP_022923403.1

74. 2-methylisocitrate dehydratase, EC 4.2.1.99
   Cis-2-Methylaconitate + H2O ⇌ Methylisocitrate  (cytosol)

75. Phosphate acetyltransferase, EC 2.3.1.8
   Phosphate + Propanoyl-CoA → CoA + Propanoyl phosphate  (cytosol)

76. Propionate kinase, EC 2.7.2.15
   ADP + Propanoyl phosphate ⇌ ATP + Propionate (n-C3:0)  (cytosol)
   Genes: WP_084485042.1 or WP_084485239.1

77. Methylmalonyl-CoA epimerase, EC 5.1.99.1
   (R)-Methylmalonyl-CoA ⇌ (S)-Methylmalonyl-CoA  (cytosol)

78. Methylmalonyl-CoA mutase, EC 5.4.99.2
   Succinyl-CoA → (R)-Methylmalonyl-CoA  (cytosol)
   Genes: WP_028130970.1

79. D-mannonate hydrolyase, EC 4.2.1.8
   D-Mannonate → 2-Dehydro-3-deoxy-D-gluconate + H2O  (cytosol)

80. Phosphoglycolate phosphatase, EC 3.1.3.18
   2-Phosphoglycolate + H2O → Glycolate + Phosphate  (cytosol)
   Genes: WP_022923831.1 or WP_028130770.1

81. Glycolate oxidase
   Glycolate + Ubiquinone-8 → Glyoxylate + Ubiquinol-8  (cytosol)
   Genes: WP_022923238.1 or (WP_022925645.1 and WP_052327872.1 and WP_084485219.1)

82. Glycolate oxidase
   Glycolate + Menaquinone 8 → Glyoxylate + Menaquinol 8  (cytosol)
   Genes: WP_022923238.1 or (WP_022925645.1 and WP_052327872.1 and WP_084485219.1)

83. Glycolate oxidase
   2-Demethylmenaquinone 8 + Glycolate → 2-Demethylmenaquinol 8 + Glyoxylate  (cytosol)
   Genes: WP_022923238.1 or (WP_022925645.1 and WP_052327872.1 and WP_084485219.1)

84. Phosphomannomutase, EC 5.4.2.8
   D-Mannose 1-phosphate ⇌ D-Mannose 6-phosphate  (cytosol)
   Genes: WP_022924960.1 or WP_022926246.1 or WP_028130863.1

85. Mannose 6-phosphate phosphatase
   H2O + D-Mannose 6-phosphate → D-Mannose + Phosphate  (cytosol)
   Genes: WP_022923282.1 or WP_022924136.1

86. Hexokinase (D-mannose:ATP), EC 2.7.1.7
   ATP + D-Mannose → ADP + H+ + D-Mannose 6-phosphate  (cytosol)

87. Phosphopentomutase, EC 5.4.2, 5.4.2.2, 5.4.2.7
   Alpha-D-Ribose 1-phosphate ⇌ Alpha-D-Ribose 5-phosphate  (cytosol)

88. Ribose 5-phosphate phosphatase
   H2O + Alpha-D-Ribose 5-phosphate → Phosphate + D-Ribose  (cytosol)
   Genes: WP_022923282.1

89. Ribokinase, EC 2.7.1.15
   ATP + D-Ribose → ADP + H+ + Alpha-D-Ribose 5-phosphate  (cytosol)
   Genes: WP_022924648.1

90. Sucrose hydrolyzing enzyme, EC 3.2.1.48
   H2O + Sucrose → D-Fructose + D-Glucose  (cytosol)
   Genes: WP_022923675.1 or WP_022925895.1

91. Xylose isomerase, EC 5.3.1.5
   D-Xylose ⇌ D-Xylulose  (cytosol)

92. Xylulokinase, EC 2.7.1.17
   ATP + D-Xylulose → ADP + H+ + D-Xylulose 5-phosphate  (cytosol)
   Genes: WP_022925665.1

93. Glycerol-3-phosphatase, EC 3.1.3.21
   Glycerol 3-phosphate + H2O → Glycerol + Phosphate  (cytosol)
   Genes: WP_022923282.1 or WP_052327827.1

94. Glycerol kinase, EC 2.7.1.30
   ATP + Glycerol → ADP + Glycerol 3-phosphate + H+  (cytosol)
   Genes: WP_022925689.1